UDP-alpha-D-glucuronate biosynthesis in Nonomuraea zeae

Class: Nucleotide-sugar biosynthesis. Proteins placed by automatic annotation (unreviewed entries).

Sub-pathway: UDP-alpha-D-glucuronate from UDP-alpha-D-glucose
Step 1 of 1: UDP-glucose 6-dehydrogenase (EC 1.1.1.22). Genes: ETD85_27040 (A0A5S4GF46), ETD85_19600 (A0A5S4GL67)
  UDP-alpha-D-glucose + 2 NAD(+) + H2O = UDP-alpha-D-glucuronate + 2 NADH + 3 H(+) [RHEA:23596]
